Cornified envelope formation - Mesorhizobium australicum
KEGG pathway mam04382
Organism: Mesorhizobium australicum (Prokaryotes > Bacteria > Alphaproteobacteria > Mesorhizobium)
The steps and any description are KEGG's general ones. This genome's genes are matched to them by orthology.
Only part of this genome's gene assignments is listed here.
Class: Organismal Systems > Development and regeneration

[Genes]
* Mesau_06024: glycosyl transferase [K00720; EC 2.4.1.80]
* Mesau_01194: histidine ammonia-lyase [K01745; EC 4.3.1.3]
* Mesau_03290: histidine ammonia-lyase [K01745; EC 4.3.1.3]
* Mesau_04597: histidine ammonia-lyase [K01745; EC 4.3.1.3]
* Mesau_05406: histidine ammonia-lyase [K01745; EC 4.3.1.3]
